# Starch and sucrose metabolism - Elizabethkingia miricola
KEGG pathway elb00500
Organism: Elizabethkingia miricola (Prokaryotes > Bacteria > Bacteroidota > Elizabethkingia)
Derived from the reference map by orthology, which does not show that the pathway is active here.
Class: Metabolism > Carbohydrate metabolism

Glycogen biosynthesis, glucose-1P => glycogen/starch (module M00854, complete in this genome):
(1) D-Glucose 1-phosphate => UDP-glucose. Reaction R00289. No gene is listed for this step.
(2) UDP-glucose => Amylose. Reaction R00292. No gene is listed for this step.
(3) From the substrate of step 1: D-Glucose 1-phosphate => ADP-glucose. ATP + D-Glucose 1-phosphate <=> Diphosphate + ADP-glucose (R00948, EC 2.7.7.27). Catalysed by glucose-1-phosphate adenylyltransferase: glgC (VO54_00771).
(4) ADP-glucose => Amylose. ADP-glucose + Amylose <=> ADP + Amylose (R02421, EC 2.4.1.21). Catalysed by starch synthase: glgA_1 (VO54_00772), glgA_3 (VO54_03370).
(5) Amylose <=> Starch (R02110, EC 2.4.1.18). Catalysed by 1,4-alpha-glucan branching enzyme: glgB (VO54_00773).

Glycogen degradation, glycogen => glucose-6P (module M00855, partly present):
(1) Starch => D-Glucose 1-phosphate. Starch + Orthophosphate <=> Amylose + D-Glucose 1-phosphate (R02111, EC 2.4.1.1). Catalysed by glycogen phosphorylase: VO54_01332; 4-alpha-glucanotransferase: malQ (VO54_02253).
(2) D-Glucose 1-phosphate <=> D-Glucose 6-phosphate (R08639, EC 5.4.2.2). Catalysed by phosphoglucomutase: pgcA (VO54_00087).

Further reactions:
  D-Glucose => D-Glucose 6-phosphate. ATP + D-Glucose <=> ADP + D-Glucose 6-phosphate (R00299, EC 2.7.1.2). Catalysed by glucokinase: glk (VO54_03777); glucokinase: glkA (VO54_02934).
  alpha,alpha-Trehalose => D-Glucose. alpha,alpha-Trehalose + H2O <=> 2 D-Glucose (R00010, EC 3.2.1.28). Catalysed by alpha,alpha-trehalase: treA (VO54_00184).
  D-Glucose 6-phosphate <=> D-Fructose 6-phosphate (R00771, EC 5.3.1.9). Catalysed by glucose-6-phosphate isomerase: pgi (VO54_02807).
  Cellobiose => D-Glucose. Cellobiose + H2O <=> 2 D-Glucose (R00306, EC 3.2.1.21). Catalysed by beta-glucosidase: bglX_1 (VO54_00821), bglB_1 (VO54_01398), bglX_2 (VO54_03284), bglX_3 (VO54_03419), xyl3A (VO54_03884); beta-glucosidase: bglA_2 (VO54_03904).
  Cellulose => Cellodextrin. Cellulose + H2O <=> Cellulose + Cellodextrin (R11307, EC 3.2.1.4). Catalysed by endoglucanase: VO54_00280.
  Cellodextrin => Cellobiose + D-Glucose. Cellodextrin + (n-2) H2O <=> (n-2) D-Glucose + Cellobiose (R02887, EC 3.2.1.21). Catalysed by beta-glucosidase: bglX_1, bglB_1, bglX_2, bglX_3, xyl3A; beta-glucosidase: bglA_2.
  Cellodextrin <=> Cellobiose (R11308, EC 3.2.1.4). Catalysed by endoglucanase: VO54_00280.
  Starch => D-Glucose. Starch + H2O <=> D-Glucose + Starch (R01790, EC 3.2.1.3). Catalysed by glucan 1,4-alpha-glucosidase: VO54_00748, VO54_02904.
  Starch <=> Dextrin + Maltose (R02112, EC 3.2.1.1). Catalysed by alpha-amylase: VO54_03096.
  Maltose => D-Glucose + Amylose. Amylose + n D-Glucose <=> n Maltose (R05196, EC 2.4.1.25). Catalysed by 4-alpha-glucanotransferase: malQ.
  Dextrin => D-Glucose. Dextrin + H2O <=> D-Glucose + Dextrin (R01791, EC 3.2.1.3). Catalysed by glucan 1,4-alpha-glucosidase: VO54_00748, VO54_02904.
  Maltodextrin => Maltose. Maltodextrin + H2O <=> Maltose (R11262, EC 3.2.1.1). Catalysed by alpha-amylase: VO54_03096.
  D-Fructose => D-Fructose 6-phosphate. ATP + D-Fructose <=> ADP + D-Fructose 6-phosphate (R00760, EC 2.7.1.4). Catalysed by fructokinase: kdgK_3 (VO54_02410).
  beta-D-Glucoside => D-Glucose. beta-D-Glucoside + H2O <=> D-Glucose + ROH (R03527, EC 3.2.1.21). Catalysed by beta-glucosidase: bglX_1, bglB_1, bglX_2, bglX_3, xyl3A; beta-glucosidase: bglA_2.

Modules complete in this genome:
  Glycogen biosynthesis, glucose-1P => glycogen/starch (M00854)
